rosmarinic acid biosynthesis I

Organism: Sphagnum fallax
Source: SfallaxCyc enzyme list, placed on PMN pathways by enzyme name (computationally predicted pathway/genome database)

Identifier: PWY-5048
Pathway class: Rosmarinate Biosynthesis
Part of: superpathway of rosmarinic acid biosynthesis
Linked pathways: L-tyrosine -> rosmarinic acid biosynthesis II -> L-tyrosine biosynthesis II
Expected taxonomic range: Tracheophyta
Expected taxonomic range: Tracheophyta
References: PMID 12482446, 12721853, 16133208, 11943155, 5484678, 15284489

Summary (from the reference record of this pathway):
General background: Rosmarinic acid (RA) is an ester of caffeic acid and 3,4-dihydrophenyllactic acid and is widely spread in species of the Lamiaceae and Boraginaceae [PMID 12482446] but also occurs in lower plants such as ferns and hornworts [PMID 12721853]. Beside rosmarinic acid its 3'-O-β-glucoside (rosmarinic acid 3'-O-β-glucoside) has been identified in the hornwort Anthoceros agrestis [PMID 16133208] accumulating up to 1% of the cell dry weight. Other rosmarinic acid derivatives of biological importance are lithospermic acid, a conjugate of rosmarinic acid and caffeic acid, and lithospermic acid B a dimer of rosmarinic acid [PMID 12482446]. The biosynthesis of rosmarinic acid has been extensively studied for two reasons. Rosmarinic acid has been shown to be a useful compound with regard to medicine virtue and as food additive. In addition, RA is considered as a preformed, constitutively accumulated compound involved in the defense against microbes. The other reason was the challenge to unravel the interesting biosynthesis consisting of two parallel biosynthetic pathways that have to be regulated in a coordinated manner [PMID 11943155]. About the pathway: The first report about the biosynthetic route of rosmarinic acid was published in 1970 [PMID 5484678] demonstrating the involvement of two aromatic amino acids, L-tyrosine and L-phenylalanine in the biogenesis of rosmarinate. Since then the entire pathway has been elucidated, mostly in Coleus blumei (syn. Solenostemon scutellarioides - Lamiaceae family) including most of the involved enzymatic steps. Coumaroyl-CoA is one of the essential components being used for the assembly of rosmarinic acid. It is derived from L-phenylalanine in three well characterized enzymatic steps in plants catalyzed by L-phenylalanine-ammonia-lyase (PAL), cinnamic acid 4-hydroxylase (C4H) and 4-coumaric acid-CoA ligase (4CL) (compare phenylpropanoid biosynthesis, initial reactions). Some of those enzymes have been purified from lower plants like hornworts as well [PMID 12721853] indicating that the general biosynthetic route of rosmarinic acid seems to be identical in higher and lower plants. The other metabolic branch contributing to the biosynthesis of RA originates from L-tyrosine resulting in the formation of 4-hydroxyphenyllactate (4HPL). The two moieties of the parallel pathways are connected by rosmarinic acid synthase (RAS) catalyzing a transesterification reaction. The RAS accepted caffeoyl-CoA and 3,4-dihydroxyphenyllactic acid (DHPL) resulting in the formation of rosmarinic acid. It should be noted that only the R(+)-stereoisomer of 3,4-dihydroxyphenyllactic acid is accepted by the RAS. On the other side 4-coumaroyl-CoA and either DHPL or its monohydroxylated isomer, 4-hydroxyphenyllactic acid (pHPL) was converted to their corresponding coumaroyl-hydroxyphenyllactates. The enzymatic capability of RAS and the precedent enzyme hydroxypuruvate reductase [PMID 15284489] to accept different substrates (mono- or dihydroxylated forms of phenyllactates/phenylacetates) prompted the proposition for a potential second biosynthetic route for RA (rosmarinic acid biosynthesis II). The last steps in this pathway are catalyzed by two cytochrome P450 dependent monooxygenases introducing hydroxyl groups to the 3- and 3'-position of 4-coumaroyl-4'-hydroxyphenyllactate [PMID 11943155]. Whereas the 3-hydroxylation of this hydroxycinnamic acid ester has been established the 3'-hydroxylation has yet to be fully characterized.

Steps:
1. L-phenylalanine => trans-cinnamate + ammonium (EC 4.3.1.25, 4.3.1.24; PHENYLALANINE-AMMONIA-LYASE-RXN)
   enzyme: phenylalanine ammonia-lyase, encoded by Sphfalx01G024100, Sphfalx01G024400, Sphfalx13G085400, Sphfalx13G126000, Sphfalx14G013200, Sphfalx16G007500, Sphfalx08G004600, Sphfalx16G047300, Sphfalx02G031100, Sphfalx02G077600, Sphfalx03G078500, Sphfalx03G103700, Sphfalx17G042100, Sphfalx18G075500, Sphfalx18G075700
2. H+ + trans-cinnamate + dioxygen + NADPH => H2O + NADP+ + 4-coumarate (EC 1.14.13.11; TRANS-CINNAMATE-4-MONOOXYGENASE-RXN)
   enzyme: cinnamate 4-hydroxylase, encoded by Sphfalx01G111700, Sphfalx11G030900
3. 4-coumarate + coenzyme A + ATP => (E)-4-coumaroyl-CoA + AMP + diphosphate (EC 6.2.1.12; 4-COUMARATE--COA-LIGASE-RXN)
   enzyme: 4-coumarate--CoA ligase, encoded by Sphfalx15G062400, Sphfalx10G047800, Sphfalx03G124300, Sphfalx10G072700, Sphfalx04G120900
4. (R+)-3-(4-hydroxyphenyl)lactate + (E)-4-coumaroyl-CoA => 4-coumaroyl-4'-hydroxyphenyllactate + coenzyme A (EC 2.3.1.-; RXN-7626)
   no enzyme is linked to this step in the database
5. 4-coumaroyl-4'-hydroxyphenyllactate + a reduced [NADPH-hemoprotein reductase] + dioxygen => 4-coumaroyl-3',4'-dihydroxyphenyllactate + an oxidized [NADPH-hemoprotein reductase] + H2O (EC 1.14.14.-; RXN-7630)
   no enzyme is linked to this step in the database
6. 4-coumaroyl-3',4'-dihydroxyphenyllactate + a reduced [NADPH-hemoprotein reductase] + dioxygen => rosmarinate + an oxidized [NADPH-hemoprotein reductase] + H2O (EC 1.14.14.-; RXN-7631)
   no enzyme is linked to this step in the database
7. 4-coumaroyl-4'-hydroxyphenyllactate + a reduced [NADPH-hemoprotein reductase] + dioxygen => caffeoyl-4'-hydroxyphenyllactate + an oxidized [NADPH-hemoprotein reductase] + H2O (EC 1.14.14.-; RXN-7628)
   no enzyme is linked to this step in the database
   follows step 4
8. caffeoyl-4'-hydroxyphenyllactate + a reduced [NADPH-hemoprotein reductase] + dioxygen => rosmarinate + an oxidized [NADPH-hemoprotein reductase] + H2O (EC 1.14.14.-; RXN-7629)
   no enzyme is linked to this step in the database
9. L-tyrosine + 2-oxoglutarate <=> 3-(4-hydroxyphenyl)pyruvate + L-glutamate (EC 2.6.1.1, 2.6.1.57, 2.6.1.5, 2.6.1.27; TYROSINE-AMINOTRANSFERASE-RXN)
   enzyme: tyrosine aminotransferase, encoded by Sphfalx01G111900, Sphfalx07G090500, Sphfalx04G130600
10. 3-(4-hydroxyphenyl)pyruvate + NAD(P)H + H+ => (R+)-3-(4-hydroxyphenyl)lactate + NAD(P)+ (EC 1.1.1.237; 1.1.1.222-RXN)
   enzyme: (R+)-3-(4-hydroxyphenyl)lactate:NADP+ oxidoreductase, encoded by Sphfalx06G057200, Sphfalx15G079500, Sphfalx10G033200, Sphfalx11G030700

Genes (29): Sphfalx01G024100, Sphfalx01G024400, Sphfalx13G085400, Sphfalx13G126000, Sphfalx14G013200, Sphfalx16G007500, Sphfalx08G004600, Sphfalx16G047300, Sphfalx02G031100, Sphfalx02G077600, Sphfalx03G078500, Sphfalx03G103700, Sphfalx17G042100, Sphfalx18G075500, Sphfalx18G075700, Sphfalx01G111700, Sphfalx11G030900, Sphfalx15G062400, Sphfalx10G047800, Sphfalx03G124300, Sphfalx10G072700, Sphfalx04G120900, Sphfalx01G111900, Sphfalx07G090500, Sphfalx04G130600, Sphfalx06G057200, Sphfalx15G079500, Sphfalx10G033200, Sphfalx11G030700
